Organism: Arabis alpina
Source: PlantRegMap
Method: promoter scan with the factor's binding motif, no further support

Genes with the motif in their promoter (212):
AALP_AA1G288700, AALP_AA2G262200, AALP_AA8G385200, AALP_AA2G256400, AALP_AA6G066700, AALP_AA4G135500, AALP_AA1G188100, AALP_AA3G045600, AALP_AA8G226100, AALP_AA3G322900, AALP_AA8G197400, AALP_AA8G177800, AALP_AA7G014500, AALP_AA2G105300, AALP_AA8G403500, AALP_AA1G045100, AALP_AA2G177000, AALP_AA8G458000, AALP_AA5G064100, AALP_AA5G140600, AALP_AA8G416300, AALP_AA8G208200, AALP_AA8G132700, AALP_AA8G339900, AALP_AA3G058000,
AALP_AA8G301200, AALP_AA2G056000, AALP_AA8G182300, AALP_AA7G196500, AALP_AA3G300200, AALP_AA8G276600, AALP_AA8G104500, AALP_AA3G077300, AALP_AAs65482U000100, AALP_AA5G058800, AALP_AA6G060900, AALP_AA4G009600, AALP_AA3G096100, AALP_AA3G303700, AALP_AA4G267000, AALP_AA3G233100, AALP_AAs60715U000900, AALP_AA3G301600, AALP_AA5G113300, AALP_AA2G243200, AALP_AA6G022000, AALP_AA7G205300, AALP_AA6G063700, AALP_AA6G106100, AALP_AA7G107700,
AALP_AA1G042300, AALP_AA6G145900, AALP_AA7G002200, AALP_AA6G318600, AALP_AA6G138700, AALP_AA4G044900, AALP_AA4G222700, AALP_AA7G094900, AALP_AA6G128400, AALP_AAs72314U000300, AALP_AAs58904U000700, AALP_AA2G090600, AALP_AA5G167300, AALP_AA8G241600, AALP_AA8G265100, AALP_AA5G284000, AALP_AA1G301600, AALP_AA7G243900, AALP_AA4G025800, AALP_AA8G267600, AALP_AA3G032300, AALP_AA4G210700, AALP_AA2G171900, AALP_AA6G216000, AALP_AA8G497400,
AALP_AA8G311500, AALP_AA3G200700, AALP_AA2G146800, AALP_AA8G482400, AALP_AA8G307400, AALP_AA8G485100, AALP_AA1G195100, AALP_AA5G252200, AALP_AA3G345800, AALP_AA8G411600, AALP_AA1G266800, AALP_AA4G021700, AALP_AA2G115200, AALP_AA5G070400, AALP_AA3G175700, AALP_AA8G149600, AALP_AA1G340400, AALP_AA4G084700, AALP_AA4G223900, AALP_AA7G183800, AALP_AA1G298800, AALP_AA3G113800, AALP_AAs65438U000100, AALP_AA2G066900, AALP_AA5G021000,
AALP_AAs72564U000100, AALP_AA4G266900, AALP_AA4G055400, AALP_AA2G244100, AALP_AA7G080000, AALP_AA7G039100, AALP_AA2G038300, AALP_AA8G483200, AALP_AA5G147900, AALP_AA8G318900, AALP_AA7G087800, AALP_AA8G253400, AALP_AA2G207900, AALP_AA7G129100, AALP_AA7G087900, AALP_AA6G216300, AALP_AA8G021000, AALP_AA5G012800, AALP_AA6G209200, AALP_AAs45060U000300, AALP_AA6G076600, AALP_AA4G079800, AALP_AA1G284400, AALP_AA5G252100, AALP_AAs39947U000200,
AALP_AA7G202700, AALP_AA2G103300, AALP_AA8G307500, AALP_AA5G178700, AALP_AA7G000700, AALP_AAs70920U000100, AALP_AA3G176400, AALP_AA1G199900, AALP_AA4G252700, AALP_AA8G303900, AALP_AA1G300200, AALP_AA2G196700, AALP_AA1G195000, AALP_AA3G060000, AALP_AA5G124200, AALP_AA2G219600, AALP_AAs52616U000100, AALP_AA5G270100, AALP_AAs49758U000300, AALP_AA3G097000, AALP_AA2G088400, AALP_AA2G059000, AALP_AA1G296600, AALP_AA1G065600, AALP_AA5G123500,
AALP_AA7G235700, AALP_AAs50029U000400, AALP_AA8G460300, AALP_AA4G178400, AALP_AAs71350U000100, AALP_AA1G224300, AALP_AA1G293000, AALP_AA1G235400, AALP_AA8G111200, AALP_AA1G040900, AALP_AAs68488U000100, AALP_AA2G011000, AALP_AA2G262100, AALP_AA4G004300, AALP_AA2G037100, AALP_AA8G025400, AALP_AA4G211100, AALP_AA8G417200, AALP_AA3G081900, AALP_AA7G127000, AALP_AA4G209500, AALP_AA3G335100, AALP_AA3G112600, AALP_AA6G070000, AALP_AA2G212800,
AALP_AAs67613U000100, AALP_AA2G090200, AALP_AAs44256U000100, AALP_AAs53459U000100, AALP_AA3G200600, AALP_AA1G174100, AALP_AA5G271100, AALP_AA3G271200, AALP_AA7G058600, AALP_AA8G229200, AALP_AA4G257400, AALP_AA6G344600, AALP_AA4G038600, AALP_AA3G014900, AALP_AA1G006400, AALP_AA2G132400, AALP_AA8G127200, AALP_AA7G229500, AALP_AA7G149100, AALP_AA2G062300, AALP_AA3G248900, AALP_AA3G074400, AALP_AA8G416500, AALP_AA2G131500, AALP_AA1G198100,
AALP_AA2G228300, AALP_AA6G052000, AALP_AA2G052700, AALP_AA1G164900, AALP_AA4G021100, AALP_AA8G351300, AALP_AA1G132900, AALP_AA6G209300, AALP_AA1G244800, AALP_AA4G040600, AALP_AA3G242500, AALP_AA8G113600

Regulon: AALP_AA3G005800 targets
